Pathway: O-Antigen nucleotide sugar biosynthesis - Furfurilactobacillus cerevisiae
KEGG pathway fcq00541
Organism: Furfurilactobacillus cerevisiae (Prokaryotes > Bacteria > Bacilli > Furfurilactobacillus)
The steps and any description are KEGG's general ones. This genome's genes are matched to them by orthology.
Only part of this genome's gene assignments is listed here.
Class: Metabolism > Glycan biosynthesis and metabolism

Reactions
N-Acetyl-alpha-D-glucosamine 1-phosphate => UDP-N-acetyl-alpha-D-glucosamine. UTP + N-Acetyl-alpha-D-glucosamine 1-phosphate <=> Diphosphate + UDP-N-acetyl-alpha-D-glucosamine (R00416, EC 2.7.7.23). Catalysed by bifunctional UDP-N-acetylglucosamine pyrophosphorylase / glucosamine-1-phosphate N-acetyltransferase: glmU (ABUE36_04230).
